One subsystem of ecYeastGEM (ecModels, model), a genome-scale metabolic model of Saccharomyces cerevisiae S288C: 169 reactions and 21 genes (part 1 of 2).

reaction | equation | compartment | EC | gene rule | PMID
fatty acyl-CoA transport via ABC system (C12:0) | ATP [cytoplasm] + H2O [cytoplasm] + lauroyl-CoA [cytoplasm] -> ADP [cytoplasm] + H+ [cytoplasm] + lauroyl-CoA [peroxisome] + phosphate [cytoplasm] | several | - | PXA2 and PXA1 | -
acyl-CoA oxidase (dodecanoyl-CoA) (No1) | lauroyl-CoA [peroxisome] + oxygen [peroxisome] + 3.2337e-05 prot_P13711 [cytoplasm] -> hydrogen peroxide [peroxisome] + trans-dodec-2-enoyl-CoA [peroxisome] | several | - | POX1 | -
fatty-acid--CoA ligase (dodecanoate) (reversible) (No1) | AMP [peroxisome] + diphosphate [peroxisome] + lauroyl-CoA [peroxisome] + 0.00079271 prot_P39518 [cytoplasm] -> ATP [peroxisome] + coenzyme A [peroxisome] + laurate [peroxisome] | several | - | FAA2 | -
fatty-acid--CoA ligase (dodecanoate) (No1) | ATP [peroxisome] + coenzyme A [peroxisome] + laurate [peroxisome] + 0.0095785 prot_P39518 [cytoplasm] -> AMP [peroxisome] + diphosphate [peroxisome] + lauroyl-CoA [peroxisome] | several | - | FAA2 | -
fatty acyl-CoA transport via ABC system (C14:0) | ATP [cytoplasm] + H2O [cytoplasm] + myristoyl-CoA [cytoplasm] -> ADP [cytoplasm] + H+ [cytoplasm] + myristoyl-CoA [peroxisome] + phosphate [cytoplasm] | several | - | PXA2 and PXA1 | -
acyl-CoA oxidase (tetradecanoyl-CoA) (No1) | myristoyl-CoA [peroxisome] + oxygen [peroxisome] + 3.2337e-05 prot_P13711 [cytoplasm] -> hydrogen peroxide [peroxisome] + trans-tetradec-2-enoyl-CoA [peroxisome] | several | - | POX1 | -
fatty-acid--CoA ligase (tetradecanoate) (reversible) (No1) | AMP [peroxisome] + diphosphate [peroxisome] + myristoyl-CoA [peroxisome] + 0.00079271 prot_P39518 [cytoplasm] -> ATP [peroxisome] + coenzyme A [peroxisome] + myristate [peroxisome] | several | - | FAA2 | -
fatty-acid--CoA ligase (tetradecanoate) (No1) | ATP [peroxisome] + coenzyme A [peroxisome] + myristate [peroxisome] + 0.0095785 prot_P39518 [cytoplasm] -> AMP [peroxisome] + diphosphate [peroxisome] + myristoyl-CoA [peroxisome] | several | - | FAA2 | -
fatty acyl-CoA transport via ABC system (C16:0) | ATP [cytoplasm] + H2O [cytoplasm] + palmitoyl-CoA [cytoplasm] -> ADP [cytoplasm] + H+ [cytoplasm] + palmitoyl-CoA [peroxisome] + phosphate [cytoplasm] | several | - | PXA2 and PXA1 | -
acyl-CoA oxidase (hexadecanoyl-CoA) (No1) | oxygen [peroxisome] + palmitoyl-CoA [peroxisome] + 3.5613e-06 prot_P13711 [cytoplasm] -> hexadec-2-enoyl-CoA [peroxisome] + hydrogen peroxide [peroxisome] | several | - | POX1 | -
fatty-acid--CoA ligase (hexadecanoate) (reversible) (No1) | AMP [peroxisome] + diphosphate [peroxisome] + palmitoyl-CoA [peroxisome] + 0.00079271 prot_P39518 [cytoplasm] -> ATP [peroxisome] + coenzyme A [peroxisome] + palmitate [peroxisome] | several | - | FAA2 | -
fatty-acid--CoA ligase (hexadecanoate) (No1) | ATP [peroxisome] + coenzyme A [peroxisome] + palmitate [peroxisome] + 0.0095785 prot_P39518 [cytoplasm] -> AMP [peroxisome] + diphosphate [peroxisome] + palmitoyl-CoA [peroxisome] | several | - | FAA2 | -
fatty acyl-CoA transport via ABC system (C16:1) | ATP [cytoplasm] + H2O [cytoplasm] + palmitoleoyl-CoA(4-) [cytoplasm] -> ADP [cytoplasm] + H+ [cytoplasm] + phosphate [cytoplasm] + palmitoleoyl-CoA(4-) [peroxisome] | several | - | PXA2 and PXA1 | -
acyl-CoA oxidase (palmitoleoyl-CoA) (No1) | 4 H+ [peroxisome] + oxygen [peroxisome] + palmitoleoyl-CoA(4-) [peroxisome] + 3.2337e-05 prot_P13711 [cytoplasm] -> hydrogen peroxide [peroxisome] + trans-2,cis-9-hexadecadienoyl-CoA [peroxisome] | several | - | POX1 | -
fatty-acid--CoA ligase (hexadecenoate), peroxisome (reversible) (No1) | AMP [peroxisome] + diphosphate [peroxisome] + palmitoleoyl-CoA(4-) [peroxisome] + 0.00079271 prot_P39518 [cytoplasm] -> ATP [peroxisome] + coenzyme A [peroxisome] + palmitoleate [peroxisome] | several | - | FAA2 | -
fatty-acid--CoA ligase (hexadecenoate), peroxisome (No1) | ATP [peroxisome] + coenzyme A [peroxisome] + palmitoleate [peroxisome] + 0.0095785 prot_P39518 [cytoplasm] -> AMP [peroxisome] + diphosphate [peroxisome] + palmitoleoyl-CoA(4-) [peroxisome] | several | - | FAA2 | -
fatty acyl-CoA transport via ABC system (C18:0) | ATP [cytoplasm] + H2O [cytoplasm] + stearoyl-CoA [cytoplasm] -> ADP [cytoplasm] + H+ [cytoplasm] + phosphate [cytoplasm] + stearoyl-CoA [peroxisome] | several | - | PXA2 and PXA1 | -
acyl-CoA oxidase (octadecanoyl-CoA) (No1) | oxygen [peroxisome] + stearoyl-CoA [peroxisome] + 3.2337e-05 prot_P13711 [cytoplasm] -> hydrogen peroxide [peroxisome] + trans-octadec-2-enoyl-CoA [peroxisome] | several | - | POX1 | -
fatty-acid--CoA ligase (octadecanoate), peroxisome (reversible) (No1) | AMP [peroxisome] + diphosphate [peroxisome] + stearoyl-CoA [peroxisome] + 0.00079271 prot_P39518 [cytoplasm] -> ATP [peroxisome] + coenzyme A [peroxisome] + stearate [peroxisome] | several | - | FAA2 | -
fatty-acid--CoA ligase (octadecanoate), peroxisome (No1) | ATP [peroxisome] + coenzyme A [peroxisome] + stearate [peroxisome] + 0.0095785 prot_P39518 [cytoplasm] -> AMP [peroxisome] + diphosphate [peroxisome] + stearoyl-CoA [peroxisome] | several | - | FAA2 | -
fatty acyl-CoA transport via ABC system (C18:1) | ATP [cytoplasm] + H2O [cytoplasm] + oleoyl-CoA [cytoplasm] -> ADP [cytoplasm] + H+ [cytoplasm] + oleoyl-CoA [peroxisome] + phosphate [cytoplasm] | several | - | PXA2 and PXA1 | -
acyl-CoA oxidase (oleoyl-CoA) (No1) | oleoyl-CoA [peroxisome] + oxygen [peroxisome] + 3.2337e-05 prot_P13711 [cytoplasm] -> hydrogen peroxide [peroxisome] + trans-2,cis-9-octadecadienoyl-CoA [peroxisome] | several | - | POX1 | -
fatty-acid--CoA ligase (octadecenoate), peroxisome (reversible) (No1) | AMP [peroxisome] + diphosphate [peroxisome] + oleoyl-CoA [peroxisome] + 0.00079271 prot_P39518 [cytoplasm] -> ATP [peroxisome] + coenzyme A [peroxisome] + oleate [peroxisome] | several | - | FAA2 | -
fatty-acid--CoA ligase (octadecenoate), peroxisome (No1) | ATP [peroxisome] + coenzyme A [peroxisome] + oleate [peroxisome] + 0.0095785 prot_P39518 [cytoplasm] -> AMP [peroxisome] + diphosphate [peroxisome] + oleoyl-CoA [peroxisome] | several | - | FAA2 | -
fatty acyl-CoA transport via ABC system (C20:0) | ATP [cytoplasm] + H2O [cytoplasm] + icosanoyl-CoA [cytoplasm] -> ADP [cytoplasm] + H+ [cytoplasm] + phosphate [cytoplasm] + icosanoyl-CoA [peroxisome] | several | - | PXA2 and PXA1 | -
acyl-CoA oxidase (icosanoyl-CoA) (No1) | oxygen [peroxisome] + icosanoyl-CoA [peroxisome] + 3.2337e-05 prot_P13711 [cytoplasm] -> hydrogen peroxide [peroxisome] + trans-icos-2-enoyl-CoA [peroxisome] | several | - | POX1 | -
fatty acyl-CoA transport via ABC system (C22:0) | ATP [cytoplasm] + H2O [cytoplasm] + docosanoyl-CoA [cytoplasm] -> ADP [cytoplasm] + H+ [cytoplasm] + phosphate [cytoplasm] + docosanoyl-CoA [peroxisome] | several | - | PXA2 and PXA1 | -
acyl-CoA oxidase (docosanoyl-CoA) (No1) | oxygen [peroxisome] + docosanoyl-CoA [peroxisome] + 3.2337e-05 prot_P13711 [cytoplasm] -> hydrogen peroxide [peroxisome] + trans-docos-2-enoyl-CoA [peroxisome] | several | - | POX1 | -
fatty acyl-CoA transport via ABC system (C24:0) | ATP [cytoplasm] + H2O [cytoplasm] + tetracosanoyl-CoA [cytoplasm] -> ADP [cytoplasm] + H+ [cytoplasm] + phosphate [cytoplasm] + tetracosanoyl-CoA [peroxisome] | several | - | PXA2 and PXA1 | -
acyl-CoA oxidase (tetracosanoyl-CoA) (No1) | oxygen [peroxisome] + tetracosanoyl-CoA [peroxisome] + 3.2337e-05 prot_P13711 [cytoplasm] -> hydrogen peroxide [peroxisome] + trans-tetracos-2-enoyl-CoA [peroxisome] | several | - | POX1 | -
fatty acyl-CoA transport via ABC system (C26:0) | ATP [cytoplasm] + H2O [cytoplasm] + hexacosanoyl-CoA [cytoplasm] -> ADP [cytoplasm] + H+ [cytoplasm] + hexacosanoyl-CoA [peroxisome] + phosphate [cytoplasm] | several | - | PXA2 and PXA1 | -
acyl-CoA oxidase (hexacosanoyl-CoA) (No1) | hexacosanoyl-CoA [peroxisome] + oxygen [peroxisome] + 3.2337e-05 prot_P13711 [cytoplasm] -> hydrogen peroxide [peroxisome] + trans-hexacos-2-enoyl-CoA [peroxisome] | several | - | POX1 | -
acetyl-CoA C-acyltransferase (palmitoyl-CoA) (No1) | 3-oxooctadecanoyl-CoA [peroxisome] + coenzyme A [peroxisome] + 1.8769e-05 prot_P27796 [cytoplasm] -> acetyl-CoA [peroxisome] + palmitoyl-CoA [peroxisome] | several | - | POT1 | -
carnitine O-acetyltransferase (No1) | (R)-carnitine [peroxisome] + acetyl-CoA [peroxisome] + 1.0808e-06 prot_P32796 [cytoplasm] -> coenzyme A [peroxisome] + O-acetylcarnitine [peroxisome] | several | - | CAT2 | -
acetyl-CoA C-acyltransferase (tetracosanoyl-CoA) (No1) | 3-oxohexacosanoyl-CoA [peroxisome] + coenzyme A [peroxisome] + 1.8769e-05 prot_P27796 [cytoplasm] -> acetyl-CoA [peroxisome] + tetracosanoyl-CoA [peroxisome] | several | - | POT1 | -
acetyl-CoA C-acyltransferase (myristoyl-CoA) (No1) | 3-oxopalmitoyl-CoA [peroxisome] + coenzyme A [peroxisome] + 1.8769e-05 prot_P27796 [cytoplasm] -> acetyl-CoA [peroxisome] + myristoyl-CoA [peroxisome] | several | - | POT1 | -
acetyl-CoA C-acyltransferase (lauroyl-CoA) (No1) | 3-oxotetradecanoyl-CoA [peroxisome] + coenzyme A [peroxisome] + 1.8769e-05 prot_P27796 [cytoplasm] -> acetyl-CoA [peroxisome] + lauroyl-CoA [peroxisome] | several | - | POT1 | -
acetyl-CoA C-acyltransferase (octanoyl-CoA) (No1) | 3-oxodecanoyl-CoA [peroxisome] + coenzyme A [peroxisome] + 1.8769e-05 prot_P27796 [cytoplasm] -> acetyl-CoA [peroxisome] + octanoyl-CoA [peroxisome] | several | - | POT1 | -
acyl-CoA oxidase (octanoyl-CoA) (No1) | octanoyl-CoA [peroxisome] + oxygen [peroxisome] + 8.0051e-05 prot_P13711 [cytoplasm] -> hydrogen peroxide [peroxisome] + trans-oct-2-enoyl-CoA [peroxisome] | several | - | POX1 | -
fatty-acid--CoA ligase (octanoate) (reversible) (No1) | AMP [peroxisome] + diphosphate [peroxisome] + octanoyl-CoA [peroxisome] + 0.00079271 prot_P39518 [cytoplasm] -> ATP [peroxisome] + coenzyme A [peroxisome] + octanoate [peroxisome] | several | - | FAA2 | -
fatty-acid--CoA ligase (octanoate) (No1) | ATP [peroxisome] + coenzyme A [peroxisome] + octanoate [peroxisome] + 0.0095785 prot_P39518 [cytoplasm] -> AMP [peroxisome] + diphosphate [peroxisome] + octanoyl-CoA [peroxisome] | several | - | FAA2 | -
acetyl-CoA C-acyltransferase (decanoyl-CoA) (No1) | 3-oxolauroyl-CoA [peroxisome] + coenzyme A [peroxisome] + 1.8769e-05 prot_P27796 [cytoplasm] -> acetyl-CoA [peroxisome] + decanoyl-CoA [peroxisome] | several | - | POT1 | -
acyl-CoA oxidase (decanoyl-CoA) (No1) | decanoyl-CoA [peroxisome] + oxygen [peroxisome] + 0.00018155 prot_P13711 [cytoplasm] -> hydrogen peroxide [peroxisome] + trans-dec-2-enoyl-CoA [peroxisome] | several | - | POX1 | -
fatty-acid--CoA ligase (decanoate) (reversible) (No1) | AMP [peroxisome] + decanoyl-CoA [peroxisome] + diphosphate [peroxisome] + 0.00079271 prot_P39518 [cytoplasm] -> ATP [peroxisome] + coenzyme A [peroxisome] + decanoate [peroxisome] | several | - | FAA2 | -
fatty-acid--CoA ligase (decanoate) (No1) | ATP [peroxisome] + coenzyme A [peroxisome] + decanoate [peroxisome] + 0.0095785 prot_P39518 [cytoplasm] -> AMP [peroxisome] + decanoyl-CoA [peroxisome] + diphosphate [peroxisome] | several | - | FAA2 | -
alanine glyoxylate aminotransferase (No1) | glyoxylate + L-alanine + 2.1204e-06 prot_P43567 -> L-glycine + pyruvate | cytoplasm | - | AGX1 | -
carnitine O-acetyltransferase (arm) | (R)-carnitine + acetyl-CoA -> pmet_r_0252 | cytoplasm | - | YAT1 or YAT2 | -
carnitine O-acetyltransferase (No1) | pmet_r_0252 + 1.07161e-06 prot_P80235 -> coenzyme A + O-acetylcarnitine | cytoplasm | - | YAT1 | -
carnitine O-acetyltransferase (No2) | pmet_r_0252 + 2.8461e-06 prot_P40017 -> coenzyme A + O-acetylcarnitine | cytoplasm | - | YAT2 | -
carnitine O-acetyltransferase (No1) | coenzyme A [mitochondrion] + O-acetylcarnitine [mitochondrion] + 1.0808e-06 prot_P32796 [cytoplasm] -> (R)-carnitine [mitochondrion] + acetyl-CoA [mitochondrion] | several | - | CAT2 | -
catalase (No1) | 2 hydrogen peroxide + 3.268e-10 prot_P06115 -> 2 H2O + oxygen | cytoplasm | - | CTT1 | -
catalase (No1) | 2 hydrogen peroxide [peroxisome] + 3.268e-10 prot_P15202 [cytoplasm] -> 2 H2O [peroxisome] + oxygen [peroxisome] | several | - | CTA1 | -
mevalonate kinase (atp) (No1) | (R)-mevalonate + ATP + 1.2684e-05 prot_P07277 -> (R)-5-phosphomevalonic acid + ADP + H+ | cytoplasm | - | ERG12 | -
mevalonate kinase (ctp) (No1) | (R)-mevalonate + CTP + 1.2684e-05 prot_P07277 -> (R)-5-phosphomevalonic acid + CDP + H+ | cytoplasm | - | ERG12 | -
mevalonate kinase (gtp) (No1) | (R)-mevalonate + GTP + 1.2684e-05 prot_P07277 -> (R)-5-phosphomevalonic acid + GDP + H+ | cytoplasm | - | ERG12 | -
mevalonate kinase (UTP) (No1) | (R)-mevalonate + UTP + 1.2684e-05 prot_P07277 -> (R)-5-phosphomevalonic acid + H+ + UDP | cytoplasm | - | ERG12 | -
NAD diphosphatase (No1) | H2O [peroxisome] + NAD [peroxisome] + 0.11111 prot_P53164 [cytoplasm] -> AMP [peroxisome] + 2 H+ [peroxisome] + NMN [peroxisome] | several | - | NPY1 | -
isocitrate dehydrogenase (No1) | isocitrate [mitochondrion] + NADP(+) [mitochondrion] + 9.9206e-06 prot_P21954 [cytoplasm] -> 2-oxoglutarate [mitochondrion] + carbon dioxide [mitochondrion] + NADPH [mitochondrion] | several | - | IDP1 | -
acetyl-CoA C-acyltransferase (acetyl-CoA) (No1) | coenzyme A [peroxisome] + acetoacetyl-CoA [peroxisome] + 1.8769e-05 prot_P27796 [cytoplasm] -> 2 acetyl-CoA [peroxisome] | several | - | POT1 | -
acetyl-CoA C-acyltransferase (butanoyl-CoA) (No1) | coenzyme A [peroxisome] + 3-oxohexanoyl-CoA [peroxisome] + 1.8769e-05 prot_P27796 [cytoplasm] -> acetyl-CoA [peroxisome] + butanoyl-CoA [peroxisome] | several | - | POT1 | -
acyl-CoA oxidase (butanoyl-CoA) (No1) | oxygen [peroxisome] + butanoyl-CoA [peroxisome] + 3.2337e-05 prot_P13711 [cytoplasm] -> hydrogen peroxide [peroxisome] + but-2-enoyl-CoA [peroxisome] | several | - | POX1 | -
acetyl-CoA C-acyltransferase (hexanoyl-CoA) (No1) | coenzyme A [peroxisome] + 3-oxooctanoyl-CoA [peroxisome] + 1.8769e-05 prot_P27796 [cytoplasm] -> acetyl-CoA [peroxisome] + hexanoyl-CoA [peroxisome] | several | - | POT1 | -
acyl-CoA oxidase (hexanoyl-CoA) (No1) | oxygen [peroxisome] + hexanoyl-CoA [peroxisome] + 3.2337e-05 prot_P13711 [cytoplasm] -> hydrogen peroxide [peroxisome] + trans-hex-2-enoyl-CoA [peroxisome] | several | - | POX1 | -
acetyl-CoA C-acyltransferase (stearoyl-CoA) (No1) | coenzyme A [peroxisome] + 3-oxoicosanoyl-CoA [peroxisome] + 1.8769e-05 prot_P27796 [cytoplasm] -> acetyl-CoA [peroxisome] + stearoyl-CoA [peroxisome] | several | - | POT1 | -
acetyl-CoA C-acyltransferase (icosanoyl-CoA) (No1) | coenzyme A [peroxisome] + 3-oxodocosanoyl-CoA [peroxisome] + 1.8769e-05 prot_P27796 [cytoplasm] -> acetyl-CoA [peroxisome] + icosanoyl-CoA [peroxisome] | several | - | POT1 | -
acetyl-CoA C-acyltransferase (docosanoyl-CoA) (No1) | coenzyme A [peroxisome] + 3-oxotetracosanoyl-CoA [peroxisome] + 1.8769e-05 prot_P27796 [cytoplasm] -> acetyl-CoA [peroxisome] + docosanoyl-CoA [peroxisome] | several | - | POT1 | -
acetyl-CoA C-acyltransferase (cis-tetradec-7-enoyl-CoA) (No1) | coenzyme A [peroxisome] + 3-oxo-cis-hexadec-9-enoyl-CoA [peroxisome] + 1.8769e-05 prot_P27796 [cytoplasm] -> acetyl-CoA [peroxisome] + cis-tetradec-7-enoyl-CoA [peroxisome] | several | - | POT1 | -
acyl-CoA oxidase (cis-tetradec-7-enoyl-CoA) (No1) | oxygen [peroxisome] + cis-tetradec-7-enoyl-CoA [peroxisome] + 3.2337e-05 prot_P13711 [cytoplasm] -> hydrogen peroxide [peroxisome] + trans-2,cis-7-tetradecadienoyl-CoA [peroxisome] | several | - | POX1 | -
acetyl-CoA C-acyltransferase (cis-dodec-5-enoyl-CoA) (No1) | coenzyme A [peroxisome] + 3-oxo-cis-tetradec-7-enoyl-CoA [peroxisome] + 1.8769e-05 prot_P27796 [cytoplasm] -> acetyl-CoA [peroxisome] + cis-dodec-5-enoyl-CoA [peroxisome] | several | - | POT1 | -
acyl-CoA oxidase (cis-dodec-5-enoyl-CoA) (No1) | oxygen [peroxisome] + cis-dodec-5-enoyl-CoA [peroxisome] + 3.2337e-05 prot_P13711 [cytoplasm] -> hydrogen peroxide [peroxisome] + trans-2,cis-5-dodecadienoyl-CoA [peroxisome] | several | - | POX1 | -
delta3,delta2-enoyl-CoA isomerase (trans-2,cis-5-dodecadienoyl-CoA) (No1) | trans-2,cis-5-dodecadienoyl-CoA [peroxisome] + 4.2735e-05 prot_Q05871 [cytoplasm] -> trans-3,cis-5-dodecadienoyl-CoA [peroxisome] | several | - | ECI1 | -
acetyl-CoA C-acyltransferase (cis-dec-3-enoyl-CoA) (No1) | coenzyme A [peroxisome] + 3-oxo-cis-dodec-5-enoyl-CoA [peroxisome] + 1.8769e-05 prot_P27796 [cytoplasm] -> acetyl-CoA [peroxisome] + cis-dec-3-enoyl-CoA [peroxisome] | several | - | POT1 | -
delta3,delta2-enoyl-CoA isomerase (cis-dec-3-enoyl-CoA) (No1) | cis-dec-3-enoyl-CoA [peroxisome] + 4.2735e-05 prot_Q05871 [cytoplasm] -> 4 H+ [peroxisome] + trans-dec-2-enoyl-CoA [peroxisome] | several | - | ECI1 | -
acetyl-CoA C-acyltransferase (cis-hexadec-7-enoyl-CoA) (No1) | coenzyme A [peroxisome] + 3-oxo-cis-octadec-9-enoyl-CoA [peroxisome] + 1.8769e-05 prot_P27796 [cytoplasm] -> acetyl-CoA [peroxisome] + cis-hexadec-7-enoyl-CoA [peroxisome] | several | - | POT1 | -
acyl-CoA oxidase (cis-hexadec-7-enoyl-CoA) (No1) | oxygen [peroxisome] + cis-hexadec-7-enoyl-CoA [peroxisome] + 3.2337e-05 prot_P13711 [cytoplasm] -> hydrogen peroxide [peroxisome] + trans-2,cis-7-hexadecadienoyl-CoA [peroxisome] | several | - | POX1 | -
acetyl-CoA C-acyltransferase (cis-tetradec-5-enoyl-CoA) (No1) | coenzyme A [peroxisome] + 3-oxo-cis-hexadec-7-enoyl-CoA [peroxisome] + 1.8769e-05 prot_P27796 [cytoplasm] -> acetyl-CoA [peroxisome] + cis-tetradec-5-enoyl-CoA [peroxisome] | several | - | POT1 | -
acyl-CoA oxidase (cis-tetradec-5-enoyl-CoA) (No1) | oxygen [peroxisome] + cis-tetradec-5-enoyl-CoA [peroxisome] + 3.2337e-05 prot_P13711 [cytoplasm] -> hydrogen peroxide [peroxisome] + trans-2,cis-5-tetradecadienoyl-CoA [peroxisome] | several | - | POX1 | -
delta3,delta2-enoyl-CoA isomerase (trans-2,cis-5-tetradecadienoyl-CoA) (No1) | trans-2,cis-5-tetradecadienoyl-CoA [peroxisome] + 4.2735e-05 prot_Q05871 [cytoplasm] -> trans-3,cis-5-tetradecadienoyl-CoA [peroxisome] | several | - | ECI1 | -
acetyl-CoA C-acyltransferase (cis-dodec-3-enoyl-CoA) (No1) | coenzyme A [peroxisome] + 3-oxo-cis-tetradec-5-enoyl-CoA [peroxisome] + 1.8769e-05 prot_P27796 [cytoplasm] -> acetyl-CoA [peroxisome] + cis-dodec-3-enoyl-CoA [peroxisome] | several | - | POT1 | -
delta3,delta2-enoyl-CoA isomerase (cis-dodec-3-enoyl-CoA) (No1) | cis-dodec-3-enoyl-CoA [peroxisome] + 4.2735e-05 prot_Q05871 [cytoplasm] -> 4 H+ [peroxisome] + trans-dodec-2-enoyl-CoA [peroxisome] | several | - | ECI1 | -
2,4-dienoyl-CoA reductase (trans-2,trans-4-dodecadienoyl-CoA) (No1) | H+ [peroxisome] + NADPH [peroxisome] + trans-2,trans-4-dodecadienoyl-CoA [peroxisome] + 2.924e-05 prot_P32573 [cytoplasm] -> NADP(+) [peroxisome] + trans-dodec-3-enoyl-CoA [peroxisome] | several | - | SPS19 | -
isocitrate dehydrogenase (NADP+), peroxisomal (No1) | isocitrate [peroxisome] + NADP(+) [peroxisome] + 4.7646e-06 prot_P53982 [cytoplasm] -> 2-oxoglutarate [peroxisome] + carbon dioxide [peroxisome] + NADPH [peroxisome] | several | - | IDP3 | -
delta3,delta2-enoyl-CoA isomerase (trans-dodec-3-enoyl-CoA) (No1) | trans-dodec-3-enoyl-CoA [peroxisome] + 4.2735e-05 prot_Q05871 [cytoplasm] -> 4 H+ [peroxisome] + trans-dodec-2-enoyl-CoA [peroxisome] | several | - | ECI1 | -
2,4-dienoyl-CoA reductase (trans-2,trans-4-tetradecadienoyl-CoA) (No1) | H+ [peroxisome] + NADPH [peroxisome] + trans-2,trans-4-tetradecadienoyl-CoA [peroxisome] + 2.924e-05 prot_P32573 [cytoplasm] -> NADP(+) [peroxisome] + trans-tetradec-3-enoyl-CoA [peroxisome] | several | - | SPS19 | -
delta3,delta2-enoyl-CoA isomerase (trans-tetradec-3-enoyl-CoA) (No1) | trans-tetradec-3-enoyl-CoA [peroxisome] + 4.2735e-05 prot_Q05871 [cytoplasm] -> 4 H+ [peroxisome] + trans-tetradec-2-enoyl-CoA [peroxisome] | several | - | ECI1 | -
isocitrate dehydrogenase (NADP) (No1) | isocitrate + NADP(+) + 4.7646e-06 prot_P41939 -> 2-oxoglutarate + carbon dioxide + NADPH | cytoplasm | - | IDP2 | -
isocitrate dehydrogenase (NADP) (reversible) (No1) | 2-oxoglutarate + carbon dioxide + NADPH + 3.858e-06 prot_P41939 -> isocitrate + NADP(+) | cytoplasm | - | IDP2 | -
fatty-acid--CoA ligase (dodecanoate), ER membrane (No1) | coenzyme A [endoplasmic reticulum membrane] + ATP [endoplasmic reticulum membrane] + laurate [endoplasmic reticulum membrane] + 0.0095785 prot_P30624 [cytoplasm] -> lauroyl-CoA [endoplasmic reticulum membrane] + AMP [endoplasmic reticulum membrane] + diphosphate [endoplasmic reticulum membrane] | several | - | FAA1 | -

Subsystem: Peroxisome